EMBL GEMs Saccharothrix espanaensis DSM 44229 type strain DSM 44229: genome-scale metabolic model of Saccharothrix espanaensis DSM 44229 type strain DSM 44229
Built automatically with CarveMe from the RefSeq genome (Machado et al. 2018, PMID 30192979).

The model has 1860 reactions, 1290 metabolites and 1095 genes. Metabolites by compartment: cytosol 875, periplasm 213, extracellular space 202.
The model file names no subsystems; reactions are grouped by the subsystem or pathway that their identifiers have in BiGG, VMH, KEGG or MetaCyc, so a group may be only a fragment of its pathway.

Subsystems (reactions, genes):
- Exchange and demand reactions: 203, 0
- Transport, Inner Membrane: 159, 94
- Cofactor and Prosthetic Group Biosynthesis: 134, 131
- Nucleotide Salvage Pathway: 118, 87
- Cell Envelope Biosynthesis: 116, 62
- Transport: 103, 95
- Glycerophospholipid metabolism: 100, 21
- Transport, Outer Membrane Porin: 91, 2
- Alternate Carbon Metabolism: 81, 98
- Membrane Lipid Metabolism: 51, 37
- Transport, extracellular: 43, 26
- Arginine and proline metabolism: 42, 49
- Inorganic Ion Transport and Metabolism: 30, 29
- Murein Recycling: 22, 21
- Transport, Outer Membrane: 21, 3
- Purine and Pyrimidine Biosynthesis: 21, 26
- Methionine Metabolism: 21, 12
- Glycolysis / Gluconeogenesis: 21, 36
- Tyrosine, Tryptophan, and Phenylalanine Metabolism: 20, 23
- Reactions with no subsystem: 20, 14
- Valine, leucine, and isoleucine metabolism: 17, 20
- Histidine metabolism: 16, 22
- Threonine and Lysine Metabolism: 14, 27
- PHAs Metabolism: 14, 2
- Cysteine Metabolism: 13, 23
- Membrane Metabolism: 13, 9
- Oxidative Phosphorylation: 13, 27
- Folate Metabolism: 13, 13
- Pyruvate metabolism: 12, 11
- Nitrogen metabolism: 12, 10
- Citric Acid Cycle: 11, 20
- Carbohydrates and related molecules: 11, 8
- Pentose phosphate pathway: 10, 16
- Fatty Acid Metabolism: 10, 5
- Amino acids and related molecules: 9, 6
- Glycine and Serine Metabolism: 9, 15
- 4 hydroxyphenylacetate catabolism: 7, 5
- Aromatic Compounds Degradation, B Ketoadipate pathway: 7, 7
- Alanine and Aspartate Metabolism: 7, 11
- Redox Metabolism: 7, 7
- Aromatic Compound degradation: 7, 6
- Phosphate and sulfur: 7, 1
- Murein Biosynthesis: 7, 3
- Tyrosine metabolism: 6, 3
- Lipids: 6, 7
- Vitamins and Cofactor Biosynthesis: 6, 4
- Lysine metabolism: 6, 6
- Fatty acid activation: 6, 8
- Glutamate metabolism: 6, 11
- Anaplerotic Reactions: 6, 7
- Nucleotides and nucleic acids: 5, 2
- Methylglyoxal Metabolism: 5, 10
- Starch and sucrose metabolism: 5, 7
- Polyprenyl Metabolism: 5, 2
- TCA cycle: 4, 5
- Amino Acid Metabolism: 4, 7
- Sulfur metabolism: 4, 4
- Other Amino Acid Metabolism: 4, 5
- Valine, leucine and isoleucine degradation: 4, 3
- Glycine, serine, alanine, and threonine metabolism: 4, 4
- Aromatic Acid Breakdown: 3, 3
- Fatty Acid Degradation: 3, 9
- Propanoate metabolism: 3, 10
- Butanoate metabolism: 3, 4
- Nucleotide Metabolism: 3, 3
- Putative Transporters: 3, 2
- Pyrimidine metabolism: 3, 2
- Fructose and mannose metabolism: 3, 5
- Membrane bioenergetics: 3, 2
- Central Metabolism: 3, 7
- Galactose metabolism: 3, 1
- Glyoxylate Metabolism: 3, 2
- Fatty acid synthesis: 3, 2
- Glycerolipid metabolism: 2, 4
- Glycine, serine and threonine metabolism: 2, 3
- Alternate Carbon and Nitrogen source, Amines and Polyamines Metabolism: 2, 2
- Riboflavin metabolism: 2, 3
- Glucan Metabolism: 2, 3
- Glyoxylate and dicarboxylate metabolism: 2, 4
- Glutathione metabolism: 2, 3
- Laminarine Metabolism: 2, 3
- Sugar Metabolism: 2, 2
- Biomass and maintenance functions: 2, 3
- Gluconeogenesis: 2, 4
- Respiration: 2, 2
- Cofactor Metabolism: 2, 2
- Xylan Metabolism: 2, 2
- Benzoate degradation: 1, 1
- Urea cycle and metabolism of amino groups: 1, 1
- Aminosugars metabolism: 1, 1
- Carbohydrate Metabolism: 1, 0
- Transport of unknown mechanism: 1, 0
- Thiamine metabolism: 1, 1
- IMP Biosynthesis: 1, 3
- Ubiquinone Biosynthesis: 1, 1
- Starch metabolism: 1, 1
- Urea cycle/amino group metabolism: 1, 1
- Alanine, aspartate and glutamate metabolism: 1, 1
- Transport, ABC system: 1, 0
- Folate biosynthesis: 1, 0
- UTP/CTP de novo Synthesis: 1, 1
- Phenylacetyl-CoA pathway: 1, 4
- Methane metabolism: 1, 2
- Photosynthesis: 1, 0
- Respiratory chain: 1, 2
- One carbon pool by folate: 1, 2
- Glycogen Metabolism: 1, 1
- Terpenoid backbone biosynthesis: 1, 1
- Fatty acid elongation: 1, 2
- Channel-type facilitator: 1, 1
- Inositol phosphate metabolism: 1, 2
- 1 2 Propanediol Catabolism: 1, 1
- Inositol Metabolism: 1, 2
- NAD Metabolism: 1, 1
- Nicotinate and nicotinamide metabolism: 1, 1
- Purine metabolism: 1, 1
- Other: 1, 0
- Phenylalanine metabolism: 1, 5
- CoA Biosynthesis: 1, 1
- Vitamin B6 metabolism: 1, 1
- Pyridoxine Metabolism: 1, 1
- Nucleotides: 1, 4
- Secondary transporters: 1, 0
- Oxidoreduction of electron transfer metabolites: 1, 1
- Energy Metabolism: 1, 1
- FUM transport: 1, 1
- Cofactor and Prosthetic Group Metabolism: 1, 4
- ATP-driven transport: 1, 5
- Tryptophan metabolism: 1, 3
- Aminosugar metabolism: 1, 3
- Aromatic Compounds Degradation, Toluene Pathway: 1, 0

Biomass reaction Biomass reaction: 0.000215957 10-Formyltetrahydrofolate + 0.497466 L-Alanine + 0.000215957 S-Adenosyl-L-methionine + 0.286451 L-Arginine + 0.233442 L-Asparagine + 0.233442 L-Aspartate + 52.4155 ATP + 0.00504062 Calcium + 0.00504062 Chloride + 0.000557809 Coenzyme A + 9.68419e-05 Co2+ + 0.129292 CTP + 0.000686609 Cu2+ + 0.0886878 L-Cysteine + 0.0253397 DATP + 0.0261638 DCTP + 0.0261638 DGTP + 0.0253397 DTTP + 0.000215957 Flavin adenine dinucleotide oxidized + 0.00650293 Fe2+ + 0.00756142 Fe3+ + 0.254849 L-Glutamine + 0.254849 L-Glutamate + 0.59329 Glycine + 0.208303 GTP + 47.0666 H2O + 0.0917461 L-Histidine + 0.281354 L-Isoleucine + 0.189029 Potassium + 0.436303 L-Leucine + 0.332324 L-Lysine + 0.148832 L-Methionine + 0.00840103 Magnesium + 0.000215957 5,10-Methylenetetrahydrofolate + 0.000669178 Mn2+ + 9.68419e-05 Menaquinol 8 + 0.00177318 Nicotinamide adenine dinucleotide + 0.000432883 Nicotinamide adenine dinucleotide phosphate + 0.179414 L-Phenylalanine + 0.214074 L-Proline + 0.000215957 Pyridoxal 5'-phosphate + 0.000215957 Riboflavin + 0.208977 L-Serine + 0.004201 Sulfate + 0.000215957 5,6,7,8-Tetrahydrofolate + 0.000215957 Thiamine diphosphate + 0.245675 L-Threonine + 0.0550478 L-Tryptophan + 0.133541 L-Tyrosine + 0.0968419 Undecaprenyl-diphospho-N-acetylmuramoyl-(N-acetylglucosamine)-L-ala-D-glu-meso-2,6-diaminopimeloyl-D-ala-D-ala + 0.139553 UTP + 0.409798 L-Valine + 0.000330231 Zinc => 52.2462 ADP + 52.2462 H+ + 52.242 Phosphate + 0.749462 Diphosphate